Pathway: Glycine, serine and threonine metabolism - Leptotrichia trevisanii
KEGG pathway lte00260
Organism: Leptotrichia trevisanii (Prokaryotes > Bacteria > Fusobacteriota > Leptotrichia)
The steps and any description are KEGG's general ones. This genome's genes are matched to them by orthology.
Only part of this genome's gene assignments is listed here.
Class: Metabolism > Amino acid metabolism

Threonine biosynthesis, aspartate => homoserine => threonine (module M00018, complete in this genome)
1. L-Aspartate => 4-Phospho-L-aspartate. ATP + L-Aspartate <=> ADP + 4-Phospho-L-aspartate (R00480, EC 2.7.2.4). Catalysed by aspartate kinase: JMUB4039_0926, JMUB4039_1480.
2. 4-Phospho-L-aspartate => L-Aspartate 4-semialdehyde. L-Aspartate 4-semialdehyde + Orthophosphate + NADP+ <=> 4-Phospho-L-aspartate + NADPH + H+ (R02291, EC 1.2.1.11). Catalysed by aspartate-semialdehyde dehydrogenase: JMUB4039_1639.
3. L-Aspartate 4-semialdehyde <=> L-Homoserine. L-Homoserine + NAD+ <=> L-Aspartate 4-semialdehyde + NADH + H+ (R01773, EC 1.1.1.3). Catalysed by homoserine dehydrogenase: JMUB4039_1481. Alternatively: L-Homoserine + NADP+ <=> L-Aspartate 4-semialdehyde + NADPH + H+ (R01775, EC 1.1.1.3). Catalysed by homoserine dehydrogenase: JMUB4039_1481.
4. L-Homoserine => O-Phospho-L-homoserine. ATP + L-Homoserine <=> ADP + O-Phospho-L-homoserine (R01771, EC 2.7.1.39). Catalysed by homoserine kinase: JMUB4039_1198.
5. O-Phospho-L-homoserine => L-Threonine. O-Phospho-L-homoserine + H2O <=> L-Threonine + Orthophosphate (R01466, EC 4.2.3.1). Catalysed by threonine synthase: JMUB4039_1449.

Further reactions
- Glycine <=> L-Serine. 5,10-Methylenetetrahydrofolate + Glycine + H2O <=> Tetrahydrofolate + L-Serine (R00945, EC 2.1.2.1). Catalysed by glycine hydroxymethyltransferase: glyA (JMUB4039_0949).
- L-Serine => Pyruvate. L-Serine <=> Pyruvate + Ammonia (R00220, EC 4.3.1.19). Catalysed by threonine dehydratase: ilvA1 (JMUB4039_0680).
- 3-Phospho-D-glycerate <=> 3-Phosphonooxypyruvate. 3-Phospho-D-glycerate + NAD+ <=> 3-Phosphonooxypyruvate + NADH + H+ (R01513, EC 1.1.1.95). Catalysed by D-3-phosphoglycerate dehydrogenase / 2-oxoglutarate reductase: JMUB4039_1196.
- Dihydrolipoylprotein => Lipoylprotein. Dihydrolipoylprotein + NAD+ <=> Lipoylprotein + NADH + H+ (R03815, EC 1.8.1.4). Catalysed by dihydrolipoyl dehydrogenase: lpdA (JMUB4039_0651).
- L-Threonine <=> Glycine. L-Threonine <=> Glycine + Acetaldehyde (R00751, EC 4.1.2.48). Catalysed by threonine aldolase: JMUB4039_0260.
- Glycine <=> L-Allothreonine. L-Allothreonine <=> Glycine + Acetaldehyde (R06171, EC 4.1.2.48). Catalysed by threonine aldolase: JMUB4039_0260.
- L-Allothreonine => L-2-Amino-3-oxobutanoic acid. L-Allothreonine + NADP+ <=> L-2-Amino-3-oxobutanoic acid + NADPH + H+ (R10851, EC 1.1.1.381). Catalysed by 3-hydroxy acid dehydrogenase / malonic semialdehyde reductase: JMUB4039_1258.
- L-Threonine => 2-Oxobutanoate. L-Threonine <=> 2-Oxobutanoate + Ammonia (R00996, EC 4.3.1.19). Catalysed by threonine dehydratase: ilvA1.
- L-Serine => L-Tryptophan. L-Serine + Indoleglycerol phosphate <=> L-Tryptophan + D-Glyceraldehyde 3-phosphate + H2O (R02722, EC 4.2.1.20). Catalysed by tryptophan synthase beta chain: trpB (JMUB4039_1112).
- 2-Phospho-D-glycerate <=> 3-Phospho-D-glycerate (R01518, EC 5.4.2.11, 5.4.2.12). Catalysed by 2,3-bisphosphoglycerate-dependent phosphoglycerate mutase: JMUB4039_2124; 2,3-bisphosphoglycerate-independent phosphoglycerate mutase: JMUB4039_1870.

Modules complete in this genome
- Threonine biosynthesis, aspartate => homoserine => threonine (M00018)
